Glycolysis in Nocardia aurantia

Class: Carbohydrate degradation. Proteins placed by automatic annotation (unreviewed entries).

Sub-pathway: D-glyceraldehyde 3-phosphate and glycerone phosphate from D-glucose
Step 2 of 4: glucose-6-phosphate isomerase (EC 5.3.1.9). Genes: pgi_1 (NRB56_53290, A0A7K0DVD0), pgi_2 (NRB56_74230, A0A7K0E330)
  alpha-D-glucose 6-phosphate = beta-D-fructose 6-phosphate [RHEA:11816]
Step 3 of 4: 6-phosphofructokinase (EC 2.7.1.11); tagatose-6-phosphate kinase (EC 2.7.1.144). Genes: pfkA (NRB56_52050, A0A7K0DXN7)
  beta-D-fructose 6-phosphate + ATP = beta-D-fructose 1,6-bisphosphate + ADP + H(+) [RHEA:16109]
  D-tagatofuranose 6-phosphate + ATP = D-tagatofuranose 1,6-bisphosphate + ADP + H(+) [RHEA:12420]
Step 4 of 4: fructose-bisphosphate aldolase (EC 4.1.2.13). Genes: fba_2 (NRB56_66310, A0A7K0DZ77)
  beta-D-fructose 1,6-bisphosphate = D-glyceraldehyde 3-phosphate + dihydroxyacetone phosphate [RHEA:14729]

Sub-pathway: D-glyceraldehyde 3-phosphate from glycerone phosphate
Step 1 of 1: triose-phosphate isomerase (EC 5.3.1.1). Genes: tpiA (NRB56_47070, A0A7K0DU55)
  D-glyceraldehyde 3-phosphate = dihydroxyacetone phosphate [RHEA:18585]

Sub-pathway: pyruvate from D-glyceraldehyde 3-phosphate
Step 2 of 5: phosphoglycerate kinase (EC 2.7.2.3). Genes: pgk (NRB56_47060, A0A7K0DUA7)
  (2R)-3-phosphoglycerate + ATP = (2R)-3-phospho-glyceroyl phosphate + ADP [RHEA:14801]
Step 3 of 5: phosphoglycerate mutase (2,3-diphosphoglycerate-dependent) (EC 5.4.2.11); phosphoglycerate mutase (2,3-diphosphoglycerate-independent) (EC 5.4.2.12). Genes: gpmA_3 (NRB56_57730, A0A7K0DWS5)
  (2R)-2-phosphoglycerate = (2R)-3-phosphoglycerate [RHEA:15901]
Step 4 of 5: phosphopyruvate hydratase (EC 4.2.1.11). Genes: eno (NRB56_06650, A0A7K0DH22)
  (2R)-2-phosphoglycerate = phosphoenolpyruvate + H2O [RHEA:10164]
Step 5 of 5: pyruvate kinase (EC 2.7.1.40). Genes: pyk (NRB56_09660, A0A7K0DI83)
  pyruvate + ATP = phosphoenolpyruvate + ADP + H(+) [RHEA:18157]
